Carbamoyl phosphate degradation in Streptococcus rubneri

Class: Metabolic intermediate metabolism. Proteins placed by automatic annotation (unreviewed entries).

Sub-pathway: CO(2) and NH(3) from carbamoyl phosphate
Step 1 of 1: carbamate kinase (EC 2.7.2.2). Genes: arcC (E5S68_00995, A0A4Z1DW60)
  hydrogencarbonate + NH4(+) + ATP = carbamoyl phosphate + ADP + H2O + H(+) [RHEA:10152]
